# Nicotinate and nicotinamide metabolism - Alkalicoccus halolimnae
KEGG pathway ahal00760
Organism: Alkalicoccus halolimnae (Prokaryotes > Bacteria > Bacilli > Alkalicoccus)
Projected from a reference pathway through KEGG orthologs, so not all of it need apply to this organism.
Class: Metabolism > Metabolism of cofactors and vitamins

## Reactions
* Nicotinate D-ribonucleotide <=> Deamino-NAD+. ATP + Nicotinate D-ribonucleotide <=> Diphosphate + Deamino-NAD+ (R03005, EC 2.7.7.18). Catalysed by nicotinate-nucleotide adenylyltransferase: nadD (FTX54_006860).
* Deamino-NAD+ => NAD+. ATP + Deamino-NAD+ + Ammonia <=> AMP + Diphosphate + NAD+ (R00189, EC 6.3.1.5). Catalysed by NAD+ synthase: nadE (FTX54_008935).
* Succinate semialdehyde => Succinate. Succinate semialdehyde + NAD+ + H2O <=> Succinate + NADH + H+ (R00713, EC 1.2.1.16). Catalysed by succinate-semialdehyde dehydrogenase / glutarate-semialdehyde dehydrogenase: FTX54_015090, FTX54_016240.
* Succinate semialdehyde => Succinate. Succinate semialdehyde + NADP+ + H2O <=> Succinate + NADPH + H+ (R00714, EC 1.2.1.16, 1.2.1.79). Catalysed by succinate-semialdehyde dehydrogenase / glutarate-semialdehyde dehydrogenase: FTX54_015090, FTX54_016240.
* Nicotinate D-ribonucleotide <=> Nicotinate. Nicotinate D-ribonucleotide + Diphosphate + ADP + Orthophosphate <=> Nicotinate + 5-Phospho-alpha-D-ribose 1-diphosphate + ATP + H2O + H+ (R01724, EC 6.3.4.21). Catalysed by nicotinate phosphoribosyltransferase: FTX54_013005, FTX54_013850.
* Nicotinate D-ribonucleoside <=> Nicotinate. Nicotinate D-ribonucleoside + Orthophosphate <=> Nicotinate + alpha-D-Ribose 1-phosphate + H+ (R02295, EC 2.4.2.1). Catalysed by purine-nucleoside phosphorylase: FTX54_007725, FTX54_007730; purine-nucleoside phosphorylase: deoD (FTX54_006790).
* Nicotinamide D-ribonucleotide <=> NAD+. ATP + Nicotinamide D-ribonucleotide <=> Diphosphate + NAD+ (R00137, EC 2.7.7.18). Catalysed by nicotinate-nucleotide adenylyltransferase: nadD.
* NAD+ => NADP+. ATP + NAD+ <=> ADP + NADP+ (R00104, EC 2.7.1.23). Catalysed by NAD+ kinase: FTX54_010450, FTX54_012875.
* NAD+ => Nicotinamide. NAD+ + Histone N6-acetyl-L-lysine + H2O <=> Nicotinamide + Histone-L-lysine + O-Acetyl-ADP-ribose + H+ (R10633, EC 2.3.1.286). Catalysed by NAD-dependent protein deacetylase/lipoamidase: FTX54_005660.
* NAD+ => Nicotinamide. NAD+ + Protein N6-acetyl-L-lysine + H2O <=> Nicotinamide + Protein lysine + O-Acetyl-ADP-ribose + H+ (R10634, EC 2.3.1.286). Catalysed by NAD-dependent protein deacetylase/lipoamidase: FTX54_005660.
* Nicotinamide-beta-riboside <=> Nicotinamide. Nicotinamide-beta-riboside + Orthophosphate <=> Nicotinamide + alpha-D-Ribose 1-phosphate (R02294, EC 2.4.2.1). Catalysed by purine-nucleoside phosphorylase: FTX54_007725, FTX54_007730; purine-nucleoside phosphorylase: deoD.
